A KEGG organism pathway
Organism: Pseudolysobacter antarcticus (Prokaryotes > Bacteria > other Gammaproteobacteria > Pseudolysobacter)
Projected from a reference pathway through KEGG orthologs, so not all of it need apply to this organism.
Only part of this genome's gene assignments is listed here.

Reaction sequence 1 (genes listed for only part of it):
1. Acetyl-CoA => Pyruvate. 2 Reduced ferredoxin + Acetyl-CoA + CO2 + 2 H+ <=> 2 Oxidized ferredoxin + Pyruvate + CoA (R01196, EC 1.2.7.11). Catalysed by 2-oxoglutarate/2-oxoacid ferredoxin oxidoreductase subunit alpha: ELE36_18225; 2-oxoglutarate/2-oxoacid ferredoxin oxidoreductase subunit beta: ELE36_18230.
2. Pyruvate => Phosphoenolpyruvate. ATP + Pyruvate + H2O <=> AMP + Phosphoenolpyruvate + Orthophosphate (R00199, EC 2.7.9.2). Catalysed by pyruvate, water dikinase: ELE36_07670.
3. Phosphoenolpyruvate => Oxaloacetate. Orthophosphate + Oxaloacetate <=> H2O + Phosphoenolpyruvate + CO2 (R00345, EC 4.1.1.31). Catalysed by phosphoenolpyruvate carboxylase: ELE36_11235.
4. Oxaloacetate => (S)-Malate. (S)-Malate + NAD+ <=> Oxaloacetate + NADH + H+ (R00342, EC 1.1.1.37). Catalysed by malate dehydrogenase: ELE36_14805.
5. (S)-Malate <=> Fumarate. (S)-Malate <=> Fumarate + H2O (R01082, EC 4.2.1.2). Catalysed by fumarate hydratase, class I: ELE36_10025; fumarate hydratase, class II: ELE36_08930.
6. Fumarate <=> Succinate. Quinone + Succinate <=> Hydroquinone + Fumarate (R02164, EC 1.3.5.1). Catalysed by succinate dehydrogenase flavoprotein subunit: ELE36_08385; succinate dehydrogenase iron-sulfur subunit: ELE36_08390; succinate dehydrogenase cytochrome b subunit: sdhC (ELE36_08375); succinate dehydrogenase membrane anchor subunit: sdhD (ELE36_08380).
7. Succinate => Succinyl-CoA. ATP + Succinate + CoA <=> ADP + Orthophosphate + Succinyl-CoA (R00405, EC 6.2.1.5). Catalysed by succinyl-CoA synthetase alpha subunit: sucD (ELE36_03910); succinyl-CoA synthetase beta subunit: ELE36_03905.
8. Succinyl-CoA => 2-Oxoglutarate. 2 Reduced ferredoxin + Succinyl-CoA + CO2 + 2 H+ <=> 2 Oxidized ferredoxin + 2-Oxoglutarate + CoA (R01197, EC 1.2.7.11, 1.2.7.3). Catalysed by 2-oxoglutarate/2-oxoacid ferredoxin oxidoreductase subunit alpha: ELE36_18225; 2-oxoglutarate/2-oxoacid ferredoxin oxidoreductase subunit beta: ELE36_18230.
9. 2-Oxoglutarate => Isocitrate. Isocitrate + NADP+ <=> 2-Oxoglutarate + CO2 + NADPH + H+ (R00267, EC 1.1.1.42). Catalysed by isocitrate dehydrogenase: ELE36_19120.
10. Isocitrate => cis-Aconitate. Isocitrate <=> cis-Aconitate + H2O (R01900, EC 4.2.1.3). Catalysed by aconitate hydratase A / 2-methylisocitrate dehydratase: acnA (ELE36_09170).
11. cis-Aconitate => Citrate. Citrate <=> cis-Aconitate + H2O (R01325, EC 4.2.1.3). Catalysed by aconitate hydratase A / 2-methylisocitrate dehydratase: acnA.
12. Citrate => (3S)-Citryl-CoA. Reaction R01322.
13. (3S)-Citryl-CoA => Oxaloacetate + Acetyl-CoA. Reaction R00354.

Further reactions:
* Acetyl-CoA => Malonyl-CoA. ATP + Acetyl-CoA + HCO3- <=> ADP + Orthophosphate + Malonyl-CoA (R00742, EC 6.4.1.2). Catalysed by acetyl-CoA carboxylase, biotin carboxylase subunit: accC (ELE36_17895); acetyl-CoA carboxylase carboxyl transferase subunit alpha: ELE36_14610; acetyl-CoA carboxylase carboxyl transferase subunit beta: ELE36_14005; acetyl-CoA carboxylase biotin carboxyl carrier protein: ELE36_17890.
* Acetoacetyl-CoA => Acetyl-CoA. 2 Acetyl-CoA <=> CoA + Acetoacetyl-CoA (R00238, EC 2.3.1.9). Catalysed by acetyl-CoA C-acetyltransferase: ELE36_01295, ELE36_08945, ELE36_19585.
* 10-Formyltetrahydrofolate => 5,10-Methenyltetrahydrofolate. 5,10-Methenyltetrahydrofolate + H2O <=> 10-Formyltetrahydrofolate + H+ (R01655, EC 3.5.4.9). Catalysed by methylenetetrahydrofolate dehydrogenase (NADP+) / methenyltetrahydrofolate cyclohydrolase: folD (ELE36_09930).
* 5,10-Methenyltetrahydrofolate => 5,10-Methylenetetrahydrofolate. 5,10-Methylenetetrahydrofolate + NADP+ <=> 5,10-Methenyltetrahydrofolate + NADPH (R01220, EC 1.5.1.5). Catalysed by methylenetetrahydrofolate dehydrogenase (NADP+) / methenyltetrahydrofolate cyclohydrolase: folD.
* 5,10-Methylenetetrahydrofolate => 5-Methyltetrahydrofolate. 5-Methyltetrahydrofolate + NAD+ <=> 5,10-Methylenetetrahydrofolate + NADH + H+ (R07168, EC 1.5.1.54). Catalysed by methylenetetrahydrofolate reductase (NADH): metF (ELE36_16925).
* Acetate => Acetyl-CoA. ATP + Acetate + CoA <=> AMP + Diphosphate + Acetyl-CoA (R00235, EC 6.2.1.1). Catalysed by acetyl-CoA synthetase: acs (ELE36_00195).

This pathway is Carbon fixation pathways in prokaryotes - Pseudolysobacter antarcticus.
KEGG pathway xbc00720
Class: Metabolism > Energy metabolism

Carbon fixation is an important pathway for autotrophs living in various environments. Plants and cyanobacteria fix CO2 as organic compounds using solar energy mainly by the reductive pentose phosphate cycle (also called Calvin cycle, Calvin-Benson cycle, or Calvin-Benson-Bassham cycle). There are, at least, five additional carbon fixation pathways known to exist in autotrophic bacteria and archaea, which differ in reducing compounds, energy source, and oxygen sensitivity of enzymes. (i) The reductive citric acid cycle (Arnon-Buchanan cycle) is found in microaerophiles and anaerobes, such as green sulfur bacteria. In one complete turn of this cycle, four molecules of CO2 are fixed by the enzymes that are sensitive to oxygen, resulting in the production of one molecule of oxaloacetate, which is itself an intermediate of the cycle. (ii) The reductive acetyl-CoA pathway (Wood-Ljungdahl pathway) is found in strictly anaerobic bacteria and archaea (Proteobacteria, Planctomycetes, Spirochaetes, and Euryarchaeota), some of which are methane-forming. A bifunctional enzyme, carbon monoxide dehydrogenase/acetyl-CoA synthase, catalyzes the reactions from CO2 to CO and from CO2 to a methyl group, and then to generate acetyl-CoA. (iii) The 3-hydroxypropionate bicycle is found in some green non-sulphur bacteria of the family Chloroflexaceae. In one complete turn of this bicycle, three molecules of bicarbonate are converted into one molecule of pyruvate. In addition, this bicycle provides the secondary benefit of useful intermediates for biosynthesis: acetyl-CoA, glyoxylate, and succinyl-CoA. (iv) The hydroxypropionate-hydroxybutyrate cycle is found in aerobic Crenarchaeota, Acidianus, Metallosphaera, and Sulfolobales. Some of the intermediates and the carboxylation reactions are the same as in the 3-hydroxypropionate bicycle. One complete turn of this cycle generates two molecules of acetyl-CoA, one of which is reutilized in the the cycle and the other is removed for cell material biosynthesis. (v) The dicarboxylate-hydroxybutyrate cycle was named after its intermediates: succinate (a kind of dicarboxylate) and hydroxybutyrate. This cycle has been found only in Ignicoccus hospitals, a strictly anaerobic hyperthermophilic archaea. Recent genome study suggests that this cycle may exist in Desulfurococcales (to which Ignicoccus belongs) and Thermoproteales (a taxon close to the origin of archaea). The first half of the cycle, from acetyl-CoA to succinate-CoA, corresponds to the reductive citric acid cycle and the latter half of the cycle, from succinate-CoA to two molecules of acetyl-CoA, corresponds to the hydroxypropionate-hydroxybutyrate cycle.
